Lipoteichoic acid biosynthesis in Anoxybacteroides amylolyticum

Class: Cell wall biogenesis. Proteins placed by automatic annotation (unreviewed entries).

Member: D-alanine--[D-alanyl-carrier protein] ligase (EC 6.2.1.54). Genes: dltA (GFC30_2546, A0A167TBM6)
  holo-[D-alanyl-carrier protein] + D-alanine + ATP = D-alanyl-[D-alanyl-carrier protein] + AMP + diphosphate [RHEA:55132]
Other members. Genes: dltC (GFC30_2544, A0A160F262), dltD (GFC30_2543, A0A160F726), dltB (GFC30_2545, A0A167TLM8)
